A KEGG organism pathway
Organism: Caproicibacterium argilliputei (Prokaryotes > Bacteria > Clostridia > Caproicibacterium)
Genes are placed on KEGG's reference pathway by orthology. The organism may not use every step.
Only part of this genome's gene assignments is listed here.

[Reactions]
5-Aminopentanoate <=> 5-Oxopentanoate. 5-Aminopentanoate + 2-Oxoglutarate <=> 5-Oxopentanoate + L-Glutamate (R02274, EC 2.6.1.48). Catalysed by 4-aminobutyrate aminotransferase / (S)-3-amino-2-methylpropionate transaminase / 5-aminovalerate transaminase: PXC00_04560.
Acetoacetyl-CoA => Acetyl-CoA. 2 Acetyl-CoA <=> CoA + Acetoacetyl-CoA (R00238, EC 2.3.1.9). Catalysed by acetyl-CoA C-acetyltransferase: PXC00_04665.

Name of this pathway: Lysine degradation - Caproicibacterium argilliputei
KEGG pathway carl00310
Class: Metabolism > Amino acid metabolism
